Biotin biosynthesis in Panicum hallii var. hallii

Class: Cofactor biosynthesis. Proteins placed by automatic annotation (unreviewed entries).

Other members. Genes: GQ55_6G085500 (A0A2T7D591), GQ55_6G274000 (A0A2T7DAE5), GQ55_4G194400 (A0A2T7DZ08)
